Dekkera_bruxellensis (Yeast-Species-GEMs, originalModels): Thiamine metabolism
Organism: Brettanomyces bruxellensis
13 reactions and 13 genes.

1. acid phosphatase (secreted) (r_0116), EC 3.1.3.2
   FMN + H2O → phosphate + riboflavin  (extracellular)
   Genes: PHO5 [YBR093C] or PHO11 [YAR071W] or PHO3 [YBR092C] or PHO12 [YHR215W]
   KEGG R00548; MetaNetX MNXR95393

2. adenylate kinase (r_0148), EC 2.7.4.3
   AMP + ATP → 2 ADP  (cytoplasm)
   Genes: FAP7 [A0A3F2Y7H1_DEKBR] or ADK1 [A0A3F2Y2I8_DEKBR]
   KEGG R00127; MetaNetX MNXR95450

3. adenylate kinase (r_0149), EC 2.7.4.10
   AMP + ATP → 2 ADP  (mitochondrion)
   Genes: ADK2 [A0A3F2Y334_DEKBR]
   KEGG R00127; MetaNetX MNXR95450

4. adenylate kinase (GTP) (r_0150), EC 2.7.4.10
   AMP + GTP ⇌ ADP + GDP  (mitochondrion)
   Genes: ADK2 [A0A3F2Y334_DEKBR]
   MetaNetX MNXR95452

5. alkaline phosphatase (dihydroneopterin) (r_0188), EC 3.1.3.1, 3.1.3.54, 3.1.7.6
   7,8-dihydroneopterin 3'-triphosphate + 3 H2O → 7,8-dihydroneopterin + 2 H+ + 3 phosphate  (cytoplasm)
   Genes: PHO8 [A0A3F2Y3V0_DEKBR]
   KEGG R04620; MetaNetX MNXR95665

6. hydroxyethylthiazole kinase (r_0556), EC 2.5.1.3, 2.7.1.50
   5-(2-hydroxyethyl)-4-methylthiazole + ATP → 4-methyl-5-(2-phosphonooxyethyl)thiazole + ADP + H+  (cytoplasm)
   Genes: THI6 [A0A3F2Y733_DEKBR]
   KEGG R04448; MetaNetX MNXR100611

7. thiamine-phosphate diphosphorylase (r_1036), EC 2.5.1.3, 2.7.1.50
   4-amino-2-methyl-5-diphosphomethylpyrimidine + 4-methyl-5-(2-phosphonooxyethyl)thiazole + H+ → diphosphate + TMP  (cytoplasm)
   Genes: THI6 [A0A3F2Y733_DEKBR]
   KEGG R03223; MetaNetX MNXR104908

8. hydroxymethylpyrimidine kinase (ATP) (r_0561), EC 2.7.1.49, 2.7.4.7
   4-amino-5-hydroxymethyl-2-methylpyrimidine + ATP → 4-amino-2-methyl-5-phosphomethylpyrimidine + ADP + H+  (cytoplasm)
   Genes: THI20 [YOL055C] or THI21 [YPL258C] or THI22 [A0A3F2Y8C2_DEKBR]
   KEGG R03471; MetaNetX MNXR100664

9. phosphomethylpyrimidine kinase (r_0903), EC 2.7.1.49, 2.7.4.7
   4-amino-2-methyl-5-phosphomethylpyrimidine + ATP → 4-amino-2-methyl-5-diphosphomethylpyrimidine + ADP  (cytoplasm)
   Genes: THI20 [YOL055C] or THI21 [YPL258C] or THI22 [A0A3F2Y8C2_DEKBR]
   KEGG R04509; MetaNetX MNXR103045

10. thiamin diphosphatase (r_1032), EC 3.1.3.2
   2 H2O + TDP → H+ + 2 phosphate + thiamine  (extracellular)
   Genes: PHO3 [YBR092C]
   MetaNetX MNXR104817

11. thiamin phosphatase (r_1033), EC 3.1.3.2
   H2O + TMP → phosphate + thiamine  (extracellular)
   Genes: PHO3 [YBR092C]
   KEGG R02135; MetaNetX MNXR104823

12. thiamine diphosphokinase (r_1034), EC 2.7.6.2
   ATP + thiamine → AMP + H+ + TDP  (cytoplasm)
   Genes: THI80 [A0A3F2Y8U7_DEKBR]
   KEGG R00619; MetaNetX MNXR104886

13. thiamine-diphosphate kinase (r_1035), EC 2.7.6.2
   ATP + TDP → ADP + thiamine(1+) triphosphate(4-)  (cytoplasm)
   Genes: THI80 [A0A3F2Y8U7_DEKBR]
   KEGG R00616; MetaNetX MNXR104888

Genes: PHO5, PHO11, PHO3, PHO12, FAP7, ADK1, ADK2, PHO8, THI6, THI20, THI21, THI22, THI80